EIF5A hypusination in Phaseolus vulgaris

Class: Protein modification. Proteins placed by automatic annotation (unreviewed entries).

Member: deoxyhypusine monooxygenase (EC 1.14.99.29). Genes: PHAVU_001G159000g (V7D020)
  [eIF5A protein]-deoxyhypusine + AH2 + O2 = [eIF5A protein]-hypusine + A + H2O [RHEA:14101]
